EMBL GEMs Desulfacinum infernum DSM 9756: Glycerophospholipid metabolism
Organism: Desulfacinum infernum DSM 9756
121 reactions and 16 genes.
The model file names no subsystems; reactions are grouped by the subsystem or pathway that their identifiers have in BiGG, VMH, KEGG or MetaCyc, so a group may be only a fragment of its pathway.

1. Acyl-(acyl carrier protein):phosphate acyltransferase (C12:0)
   Dodecanoyl-ACP (n-C12:0ACP) + H+ + Phosphate => Acyl carrier protein + Dodecanoly-phosphate (n-C12:0)  (cytosol)
   Genes: WP_073039860.1

2. Acylphosphatase (C12:0)
   Dodecanoly-phosphate (n-C12:0) + H2O => Dodecanoate (n-C12:0) + 2 H+ + Phosphate  (cytosol)
   Genes: WP_073041838.1

3. 2-acyl-glycerophospho-ethanolamine acyltransferase (n-C12:0)
   2-Acyl-sn-glycero-3-phosphoethanolamine (n-C12:0) + ATP + Dodecanoate (n-C12:0) => AMP + Phosphatidylethanolamine (didodecanoyl, n-C12:0) + Diphosphate  (cytosol)
   Genes: WP_073040021.1

4. Acyl-(acyl carrier protein):phosphate acyltransferase (C14:0)
   H+ + Myristoyl-ACP (n-C14:0ACP) + Phosphate => Acyl carrier protein + Tetradecanoyl-phosphate (n-C14:0)  (cytosol)
   Genes: WP_073039860.1

5. Acylphosphatase (C14:0)
   H2O + Tetradecanoyl-phosphate (n-C14:0) => 2 H+ + Phosphate + Tetradecanoate (n-C14:0)  (cytosol)
   Genes: WP_073041838.1

6. 2-acyl-glycerophospho-ethanolamine acyltransferase (n-C14:0)
   2-Acyl-sn-glycero-3-phosphoethanolamine (n-C14:0) + ATP + Tetradecanoate (n-C14:0) => AMP + Phosphatidylethanolamine (ditetradecanoyl, n-C14:0) + Diphosphate  (cytosol)
   Genes: WP_073040021.1

7. Acyl-(acyl carrier protein):phosphate acyltransferase (C14:1)
   H+ + Phosphate + Cis-tetradec-7-enoyl-[acyl-carrier protein] (n-C14:1) => Acyl carrier protein + Tetradecanoyl-phosphate (n-C14:1)  (cytosol)
   Genes: WP_073039860.1

8. Acylphosphatase (C14:1)
   H2O + Tetradecanoyl-phosphate (n-C14:1) => 2 H+ + Phosphate + Tetradecenoate (n-C14:1)  (cytosol)
   Genes: WP_073041838.1

9. 2-acyl-glycerophospho-ethanolamine acyltransferase (n-C14:1)
   2-Acyl-sn-glycero-3-phosphoethanolamine (n-C14:1) + ATP + Tetradecenoate (n-C14:1) => AMP + Phosphatidylethanolamine (ditetradec-7-enoyl, n-C14:1) + Diphosphate  (cytosol)
   Genes: WP_073040021.1

10. Acyl-(acyl carrier protein):phosphate acyltransferase (C16:0)
   H+ + Palmitoyl-ACP (n-C16:0ACP) + Phosphate => Acyl carrier protein + Hexadecanoyl-phosphate (n-C16:0)  (cytosol)
   Genes: WP_073039860.1

11. Acylphosphatase (C16:0)
   H2O + Hexadecanoyl-phosphate (n-C16:0) => 2 H+ + Hexadecanoate (n-C16:0) + Phosphate  (cytosol)
   Genes: WP_073041838.1

12. 2-acyl-glycerophospho-ethanolamine acyltransferase (n-C16:0), EC 2.3.1.40
   2-Acyl-sn-glycero-3-phosphoethanolamine (n-C16:0) + ATP + Hexadecanoate (n-C16:0) => AMP + Phosphatidylethanolamine (dihexadecanoyl, n-C16:0) + Diphosphate  (cytosol)
   Genes: WP_073040021.1

13. Acyl-(acyl carrier protein):phosphate acyltransferase (C16:1)
   H+ + Cis-hexadec-9-enoyl-[acyl-carrier protein] (n-C16:1) + Phosphate => Acyl carrier protein + Hexadecanoyl-phosphate (n-C16:1)  (cytosol)
   Genes: WP_073039860.1

14. Acylphosphatase (C16:1)
   H2O + Hexadecanoyl-phosphate (n-C16:1) => 2 H+ + Hexadecenoate (n-C16:1) + Phosphate  (cytosol)
   Genes: WP_073041838.1

15. Acyl-(acyl carrier protein):phosphate acyltransferase (C18:0)
   H+ + Octadecanoyl-ACP (n-C18:0ACP) + Phosphate => Acyl carrier protein + Octadecanoyl-phosphate (n-C18:0)  (cytosol)
   Genes: WP_073039860.1

16. Acylphosphatase (C18:0)
   H2O + Octadecanoyl-phosphate (n-C18:0) => 2 H+ + Octadecanoate (n-C18:0) + Phosphate  (cytosol)
   Genes: WP_073041838.1

17. 2-acyl-glycerophospho-ethanolamine acyltransferase (n-C18:0), EC 2.3.1.40
   2-Acyl-sn-glycero-3-phosphoethanolamine (n-C18:0) + ATP + Octadecanoate (n-C18:0) => AMP + Phosphatidylethanolamine (dioctadecanoyl, n-C18:0) + Diphosphate  (cytosol)
   Genes: WP_073040021.1

18. Acyl-(acyl carrier protein):phosphate acyltransferase (C18:1)
   H+ + Cis-octadec-11-enoyl-[acyl-carrier protein] (n-C18:1) + Phosphate => Acyl carrier protein + Octadecanoyl-phosphate (n-C18:1)  (cytosol)
   Genes: WP_073039860.1

19. Acylphosphatase (C18:1)
   H2O + Octadecanoyl-phosphate (n-C18:1) => 2 H+ + Octadecenoate (n-C18:1) + Phosphate  (cytosol)
   Genes: WP_073041838.1

20. Aldose reductase (acetol)
   Acetol + H+ + NADH => (R)-Propane-1,2-diol + NAD+  (cytosol)

21. Diacylglycerol kinase (n-C16:1)
   1,2-Diacyl-sn-glycerol (dihexadec-9-enoyl, n-C16:1) + ATP => ADP + H+ + 1,2-dihexadec-9-enoyl-sn-glycerol 3-phosphate  (cytosol)

22. CDP-diacylglycerol synthetase (n-C16:1), EC 2.7.7.41
   CTP + H+ + 1,2-dihexadec-9-enoyl-sn-glycerol 3-phosphate => CDP-1,2-dihexadec-9-enoylglycerol + Diphosphate  (cytosol)
   Genes: WP_073036884.1 or WP_073039162.1

23. Phosphatidylglycerol synthase (n-C16:1), EC 2.7.8.5
   CDP-1,2-dihexadec-9-enoylglycerol + Glycerol 3-phosphate => CMP + H+ + Phosphatidylglycerophosphate (dihexadec-9-enoyl, n-C16:1)  (cytosol)
   Genes: WP_073039478.1 or WP_073041231.1

24. Phosphatidylglycerol phosphate phosphatase (n-C16:1), EC 3.1.3.27
   H2O + Phosphatidylglycerophosphate (dihexadec-9-enoyl, n-C16:1) => Phosphatidylglycerol (dihexadec-9-enoyl, n-C16:1) + Phosphate  (cytosol)
   Genes: WP_084076264.1

25. Phosphatidylserine syntase (n-C16:1), EC 2.7.8.8
   CDP-1,2-dihexadec-9-enoylglycerol + L-Serine => CMP + H+ + Phosphatidylserine (dihexadec-9-enoyl, n-C16:1)  (cytosol)
   Genes: WP_084076539.1

26. Phosphatidylserine decarboxylase (n-C16:1), EC 4.1.1.65
   H+ + Phosphatidylserine (dihexadec-9-enoyl, n-C16:1) => CO2 + Phosphatidylethanolamine (dihexadec-9enoyl, n-C16:1)  (cytosol)
   Genes: WP_073040952.1

27. Diacylglycerol kinase (n-C18:1)
   1,2-Diacyl-sn-glycerol (dioctadec-11-enoyl, n-C18:1) + ATP => ADP + H+ + 1,2-dioctadec-11-enoyl-sn-glycerol 3-phosphate  (cytosol)

28. CDP-diacylglycerol synthetase (n-C18:1), EC 2.7.7.41
   CTP + H+ + 1,2-dioctadec-11-enoyl-sn-glycerol 3-phosphate => CDP-1,2-dioctadec-11-enoylglycerol + Diphosphate  (cytosol)
   Genes: WP_073036884.1 or WP_073039162.1

29. Phosphatidylglycerol synthase (n-C18:1), EC 2.7.8.5
   CDP-1,2-dioctadec-11-enoylglycerol + Glycerol 3-phosphate => CMP + H+ + Phosphatidylglycerophosphate (dioctadec-11-enoyl, n-C18:1)  (cytosol)
   Genes: WP_073039478.1 or WP_073041231.1

30. Phosphatidylglycerol phosphate phosphatase (n-C18:1), EC 3.1.3.27
   H2O + Phosphatidylglycerophosphate (dioctadec-11-enoyl, n-C18:1) => Phosphatidylglycerol (dioctadec-11-enoyl, n-C18:1) + Phosphate  (cytosol)
   Genes: WP_084076264.1

31. Phosphatidylserine syntase (n-C18:1), EC 2.7.8.8
   CDP-1,2-dioctadec-11-enoylglycerol + L-Serine => CMP + H+ + Phosphatidylserine (dioctadec-11-enoyl, n-C18:1)  (cytosol)
   Genes: WP_084076539.1

32. Phosphatidylserine decarboxylase (n-C18:1), EC 4.1.1.65
   H+ + Phosphatidylserine (dioctadec-11-enoyl, n-C18:1) => CO2 + Phosphatidylethanolamine (dioctadec-11-enoyl, n-C18:1)  (cytosol)
   Genes: WP_073040952.1

33. Lysophospholipase L2 (2-acylglycerophosphoethanolamine, n-C12:0)
   2-Acyl-sn-glycero-3-phosphoethanolamine (n-C12:0) + H2O => Dodecanoate (n-C12:0) + Sn-Glycero-3-phosphoethanolamine + H+  (cytosol)

34. Glycerophosphodiester phosphodiesterase (Glycerophosphoethanolamine), EC 3.1.4.46
   Sn-Glycero-3-phosphoethanolamine + H2O => Ethanolamine + Glycerol 3-phosphate + H+  (cytosol)
   Genes: WP_084076279.1

35. Glycerol-3-phosphate acyltransferase (C12:0), EC 2.3.1.15
   Dodecanoyl-ACP (n-C12:0ACP) + Glycerol 3-phosphate => 1-dodecanoyl-sn-glycerol 3-phosphate + Acyl carrier protein  (cytosol)
   Genes: WP_073036932.1 or (WP_073036932.1 and WP_073040716.1)

36. 1-tetradecanoyl-sn-glycerol 3-phosphate O-acyltransferase (n-C12:0), EC 2.3.1.51
   1-dodecanoyl-sn-glycerol 3-phosphate + Dodecanoyl-ACP (n-C12:0ACP) => Acyl carrier protein + 1,2-didodecanoyl-sn-glycerol 3-phosphate  (cytosol)
   Genes: WP_073039673.1

37. CDP-diacylglycerol synthetase (n-C12:0), EC 2.7.7.41
   CTP + H+ + 1,2-didodecanoyl-sn-glycerol 3-phosphate => CDP-1,2-didodecanoylglycerol + Diphosphate  (cytosol)
   Genes: WP_073036884.1 or WP_073039162.1

38. Phosphatidylglycerol synthase (n-C12:0), EC 2.7.8.5
   CDP-1,2-didodecanoylglycerol + Glycerol 3-phosphate => CMP + H+ + Phosphatidylglycerophosphate (didodecanoyl, n-C12:0)  (cytosol)
   Genes: WP_073039478.1 or WP_073041231.1

39. Phosphatidylglycerol phosphate phosphatase (n-C14:0), EC 3.1.3.27
   H2O + Phosphatidylglycerophosphate (didodecanoyl, n-C12:0) => Phosphatidylglycerol (didodecanoyl, n-C12:0) + Phosphate  (cytosol)
   Genes: WP_084076264.1

40. Phosphatidylserine syntase (n-C12:0), EC 2.7.8.8
   CDP-1,2-didodecanoylglycerol + L-Serine => CMP + H+ + Phosphatidylserine (didodecanoyl, n-C12:0)  (cytosol)
   Genes: WP_084076539.1

41. Phosphatidylserine decarboxylase (n-C12:0), EC 4.1.1.65
   H+ + Phosphatidylserine (didodecanoyl, n-C12:0) => CO2 + Phosphatidylethanolamine (didodecanoyl, n-C12:0)  (cytosol)
   Genes: WP_073040952.1

42. Glycerol-3-phosphate acyltransferase (C14:0), EC 2.3.1.15
   Glycerol 3-phosphate + Myristoyl-ACP (n-C14:0ACP) => 1-tetradecanoyl-sn-glycerol 3-phosphate + Acyl carrier protein  (cytosol)
   Genes: WP_073036932.1 or (WP_073036932.1 and WP_073040716.1)

43. 1-tetradecanoyl-sn-glycerol 3-phosphate O-acyltransferase (n-C14:0), EC 2.3.1.51
   1-tetradecanoyl-sn-glycerol 3-phosphate + Myristoyl-ACP (n-C14:0ACP) => Acyl carrier protein + 1,2-ditetradecanoyl-sn-glycerol 3-phosphate  (cytosol)
   Genes: WP_073039673.1

44. CDP-diacylglycerol synthetase (n-C14:0), EC 2.7.7.41
   CTP + H+ + 1,2-ditetradecanoyl-sn-glycerol 3-phosphate => CDP-1,2-ditetradecanoylglycerol + Diphosphate  (cytosol)
   Genes: WP_073036884.1 or WP_073039162.1

45. Phosphatidylglycerol synthase (n-C14:0)
   CDP-1,2-ditetradecanoylglycerol + Glycerol 3-phosphate => CMP + H+ + Phosphatidylglycerophosphate (ditetradecanoyl, n-C14:0)  (cytosol)
   Genes: WP_073039478.1 or WP_073041231.1

46. Phosphatidylglycerol phosphate phosphatase (n-C14:0)
   H2O + Phosphatidylglycerophosphate (ditetradecanoyl, n-C14:0) => Phosphatidylglycerol (ditetradecanoyl, n-C14:0) + Phosphate  (cytosol)
   Genes: WP_084076264.1

47. Phosphatidylserine syntase (n-C14:0)
   CDP-1,2-ditetradecanoylglycerol + L-Serine => CMP + H+ + Phosphatidylserine (ditetradecanoyl, n-C14:0)  (cytosol)
   Genes: WP_084076539.1

48. Phosphatidylserine decarboxylase (n-C14:0)
   H+ + Phosphatidylserine (ditetradecanoyl, n-C14:0) => CO2 + Phosphatidylethanolamine (ditetradecanoyl, n-C14:0)  (cytosol)
   Genes: WP_073040952.1

49. Glycerol-3-phosphate acyltransferase (C14:1), EC 2.3.1.15
   Glycerol 3-phosphate + Cis-tetradec-7-enoyl-[acyl-carrier protein] (n-C14:1) => 1-tetradec-7-enoyl-sn-glycerol 3-phosphate + Acyl carrier protein  (cytosol)
   Genes: WP_073036932.1 or (WP_073036932.1 and WP_073040716.1)

50. 1-tetradec-7-enoyl-sn-glycerol 3-phosphate O-acyltransferase (n-C14:1), EC 2.3.1.51
   1-tetradec-7-enoyl-sn-glycerol 3-phosphate + Cis-tetradec-7-enoyl-[acyl-carrier protein] (n-C14:1) => Acyl carrier protein + 1,2-ditetradec-7-enoyl-sn-glycerol 3-phosphate  (cytosol)
   Genes: WP_073039673.1

51. CDP-diacylglycerol synthetase (n-C14:1), EC 2.7.7.41
   CTP + H+ + 1,2-ditetradec-7-enoyl-sn-glycerol 3-phosphate => CDP-1,2-ditetradec-7-enoylglycerol + Diphosphate  (cytosol)
   Genes: WP_073039162.1

52. Phosphatidylglycerol synthase (n-C14:1)
   CDP-1,2-ditetradec-7-enoylglycerol + Glycerol 3-phosphate => CMP + H+ + Phosphatidylglycerophosphate (ditetradec-7-enoyl, n-C14:1)  (cytosol)
   Genes: WP_073039478.1 or WP_073041231.1

53. Phosphatidylglycerol phosphate phosphatase (n-C14:1)
   H2O + Phosphatidylglycerophosphate (ditetradec-7-enoyl, n-C14:1) => Phosphatidylglycerol (ditetradec-7-enoyl, n-C14:1) + Phosphate  (cytosol)
   Genes: WP_084076264.1

54. Phosphatidylserine syntase (n-C14:1)
   CDP-1,2-ditetradec-7-enoylglycerol + L-Serine => CMP + H+ + Phosphatidylserine (ditetradec-7-enoyl, n-C14:1)  (cytosol)
   Genes: WP_084076539.1

55. Phosphatidylserine decarboxylase (n-C14:1)
   H+ + Phosphatidylserine (ditetradec-7-enoyl, n-C14:1) => CO2 + Phosphatidylethanolamine (ditetradec-7-enoyl, n-C14:1)  (cytosol)
   Genes: WP_073040952.1

56. Glycerol-3-phosphate acyltransferase (C16:0), EC 2.3.1.15
   Glycerol 3-phosphate + Palmitoyl-ACP (n-C16:0ACP) => 1-hexadecanoyl-sn-glycerol 3-phosphate + Acyl carrier protein  (cytosol)
   Genes: WP_073036932.1 or (WP_073036932.1 and WP_073040716.1)

57. 1-hexadecanoyl-sn-glycerol 3-phosphate O-acyltransferase (n-C16:0), EC 2.3.1.51
   1-hexadecanoyl-sn-glycerol 3-phosphate + Palmitoyl-ACP (n-C16:0ACP) => Acyl carrier protein + 1,2-dihexadecanoyl-sn-glycerol 3-phosphate  (cytosol)
   Genes: WP_073039673.1

58. CDP-diacylglycerol synthetase (n-C16:0), EC 2.7.7.41
   CTP + H+ + 1,2-dihexadecanoyl-sn-glycerol 3-phosphate => CDP-1,2-dihexadecanoylglycerol + Diphosphate  (cytosol)
   Genes: WP_073036884.1 or WP_073039162.1

59. Phosphatidylglycerol synthase (n-C16:0), EC 2.7.8.5
   CDP-1,2-dihexadecanoylglycerol + Glycerol 3-phosphate => CMP + H+ + Phosphatidylglycerophosphate (dihexadecanoyl, n-C16:0)  (cytosol)
   Genes: WP_073039478.1 or WP_073041231.1

60. Phosphatidylglycerol phosphate phosphatase (n-C16:0), EC 3.1.3.27
   H2O + Phosphatidylglycerophosphate (dihexadecanoyl, n-C16:0) => Phosphatidylglycerol (dihexadecanoyl, n-C16:0) + Phosphate  (cytosol)
   Genes: WP_084076264.1

61. Phosphatidylserine syntase (n-C16:0), EC 2.7.8.8
   CDP-1,2-dihexadecanoylglycerol + L-Serine => CMP + H+ + Phosphatidylserine (dihexadecanoyl, n-C16:0)  (cytosol)
   Genes: WP_084076539.1

62. Phosphatidylserine decarboxylase (n-C16:0), EC 4.1.1.65
   H+ + Phosphatidylserine (dihexadecanoyl, n-C16:0) => CO2 + Phosphatidylethanolamine (dihexadecanoyl, n-C16:0)  (cytosol)
   Genes: WP_073040952.1

63. Glycerol-3-phosphate acyltransferase (C16:1), EC 2.3.1.15
   Glycerol 3-phosphate + Cis-hexadec-9-enoyl-[acyl-carrier protein] (n-C16:1) => 1-hexadec-9-enoyl-sn-glycerol 3-phosphate + Acyl carrier protein  (cytosol)
   Genes: WP_073036932.1 or (WP_073036932.1 and WP_073040716.1)

64. 1-hexadec-7-enoyl-sn-glycerol 3-phosphate O-acyltransferase (n-C16:1), EC 2.3.1.51
   1-hexadec-9-enoyl-sn-glycerol 3-phosphate + Cis-hexadec-9-enoyl-[acyl-carrier protein] (n-C16:1) => Acyl carrier protein + 1,2-dihexadec-9-enoyl-sn-glycerol 3-phosphate  (cytosol)
   Genes: WP_073039673.1

65. Glycerol-3-phosphate acyltransferase (C18:0), EC 2.3.1.15
   Glycerol 3-phosphate + Octadecanoyl-ACP (n-C18:0ACP) => 1-octadecanoyl-sn-glycerol 3-phosphate + Acyl carrier protein  (cytosol)
   Genes: WP_073036932.1 or (WP_073036932.1 and WP_073040716.1)

66. 1-octadecanoyl-sn-glycerol 3-phosphate O-acyltransferase (n-C18:0), EC 2.3.1.51
   1-octadecanoyl-sn-glycerol 3-phosphate + Octadecanoyl-ACP (n-C18:0ACP) => Acyl carrier protein + 1,2-dioctadecanoyl-sn-glycerol 3-phosphate  (cytosol)
   Genes: WP_073039673.1

67. CDP-diacylglycerol synthetase (n-C18:0), EC 2.7.7.41
   CTP + H+ + 1,2-dioctadecanoyl-sn-glycerol 3-phosphate => CDP-1,2-dioctadecanoylglycerol + Diphosphate  (cytosol)
   Genes: WP_073036884.1 or WP_073039162.1

68. Phosphatidylglycerol synthase (n-C18:0), EC 2.7.8.5
   CDP-1,2-dioctadecanoylglycerol + Glycerol 3-phosphate => CMP + H+ + Phosphatidylglycerophosphate (dioctadecanoyl, n-C18:0)  (cytosol)
   Genes: WP_073039478.1 or WP_073041231.1

69. Phosphatidylglycerol phosphate phosphatase (n-C18:0), EC 3.1.3.27
   H2O + Phosphatidylglycerophosphate (dioctadecanoyl, n-C18:0) => Phosphatidylglycerol (dioctadecanoyl, n-C18:0) + Phosphate  (cytosol)
   Genes: WP_084076264.1

70. Phosphatidylserine syntase (n-C18:0), EC 2.7.8.8
   CDP-1,2-dioctadecanoylglycerol + L-Serine => CMP + H+ + Phosphatidylserine (dioctadecanoyl, n-C18:0)  (cytosol)
   Genes: WP_084076539.1

71. Phosphatidylserine decarboxylase (n-C18:0), EC 4.1.1.65
   H+ + Phosphatidylserine (dioctadecanoyl, n-C18:0) => CO2 + Phosphatidylethanolamine (dioctadecanoyl, n-C18:0)  (cytosol)
   Genes: WP_073040952.1

72. Glycerol-3-phosphate acyltransferase (C18:1), EC 2.3.1.15
   Glycerol 3-phosphate + Cis-octadec-11-enoyl-[acyl-carrier protein] (n-C18:1) => 1-octadec-11-enoyl-sn-glycerol 3-phosphate + Acyl carrier protein  (cytosol)
   Genes: WP_073036932.1 or (WP_073036932.1 and WP_073040716.1)

73. 1-octadec-7-enoyl-sn-glycerol 3-phosphate O-acyltransferase (n-C18:1), EC 2.3.1.51
   1-octadec-11-enoyl-sn-glycerol 3-phosphate + Cis-octadec-11-enoyl-[acyl-carrier protein] (n-C18:1) => Acyl carrier protein + 1,2-dioctadec-11-enoyl-sn-glycerol 3-phosphate  (cytosol)
   Genes: WP_073039673.1

74. Glycerol-3-phosphate dehydrogenase (NAD), EC 1.1.1.94
   Glycerol 3-phosphate + NAD+ <=> Dihydroxyacetone phosphate + H+ + NADH  (cytosol)
   Genes: WP_073036137.1 or WP_073038290.1

75. Lysophospholipase L2 (2-acylglycerophosphoethanolamine, n-C14:0)
   2-Acyl-sn-glycero-3-phosphoethanolamine (n-C14:0) + H2O => Sn-Glycero-3-phosphoethanolamine + H+ + Tetradecanoate (n-C14:0)  (cytosol)

76. Lysophospholipase L2 (2-acylglycerophosphoethanolamine, n-C14:1)
   2-Acyl-sn-glycero-3-phosphoethanolamine (n-C14:1) + H2O => Sn-Glycero-3-phosphoethanolamine + H+ + Tetradecenoate (n-C14:1)  (cytosol)

77. Lysophospholipase L2 (2-acylglycerophosphoethanolamine, n-C16:0), EC 3.1.1.5
   2-Acyl-sn-glycero-3-phosphoethanolamine (n-C16:0) + H2O => Sn-Glycero-3-phosphoethanolamine + H+ + Hexadecanoate (n-C16:0)  (cytosol)

78. Lysophospholipase L2 (2-acylglycerophosphoethanolamine, n-C18:0), EC 3.1.1.5
   2-Acyl-sn-glycero-3-phosphoethanolamine (n-C18:0) + H2O => Sn-Glycero-3-phosphoethanolamine + H+ + Octadecanoate (n-C18:0)  (cytosol)

79. Lysophospholipase L2 (2-acylglycerophosphoglycerol, n-C16:1)
   2-Acyl-sn-glycero-3-phosphoglycerol (n-C16:1) + H2O => Glycerophosphoglycerol + H+ + Hexadecenoate (n-C16:1)  (cytosol)

80. Glycerophosphodiester phosphodiesterase (Glycerophosphoglycerol), EC 3.1.4.46
   Glycerophosphoglycerol + H2O => Glycerol + Glycerol 3-phosphate + H+  (cytosol)
   Genes: WP_084076279.1

81. Phosphatidylglycerol phosphate phosphatase (periplasm, n-C14:0), EC 3.1.3.27
   H2O + Phosphatidylglycerophosphate (didodecanoyl, n-C12:0) => Phosphatidylglycerol (didodecanoyl, n-C12:0) + Phosphate  (periplasm)
   Genes: WP_084076264.1

82. Cardiolipin synthase (periplasmic, n-C12:0)
   2 Phosphatidylglycerol (didodecanoyl, n-C12:0) <=> Cardiolipin (tetradodecanoyl, n-C12:0) + Glycerol  (periplasm)

83. Cardiolipin hydrolase (periplasm, n-C12:0)
   Cardiolipin (tetradodecanoyl, n-C12:0) + H2O => H+ + 1,2-didodecanoyl-sn-glycerol 3-phosphate + Phosphatidylglycerol (didodecanoyl, n-C12:0)  (periplasm)

84. Phospholipase A2 (phosphatidate, n-C12:0) (periplasm), EC 3.1.1.4
   H2O + 1,2-didodecanoyl-sn-glycerol 3-phosphate => 1-dodecanoyl-sn-glycerol 3-phosphate + Dodecanoate (n-C12:0) + H+  (periplasm)

85. Lysophospholipase L1 (2-acylglycerophosphotidate, n-C12:0) (periplasm), EC 3.1.1.5
   1-dodecanoyl-sn-glycerol 3-phosphate + H2O => Dodecanoate (n-C12:0) + Glycerol 3-phosphate + H+  (periplasm)

86. Cardiolipin synthase (periplasmic, n-C14:0)
   2 Phosphatidylglycerol (ditetradecanoyl, n-C14:0) <=> Cardiolipin (tetratetradecanoyl, n-C14:0) + Glycerol  (periplasm)

87. Cardiolipin hydrolase (periplasm, n-C14:0)
   Cardiolipin (tetratetradecanoyl, n-C14:0) + H2O => H+ + 1,2-ditetradecanoyl-sn-glycerol 3-phosphate + Phosphatidylglycerol (ditetradecanoyl, n-C14:0)  (periplasm)

88. Phospholipase A2 (phosphatidate, n-C14:0) (periplasm), EC 3.1.1.4
   H2O + 1,2-ditetradecanoyl-sn-glycerol 3-phosphate => 1-tetradecanoyl-sn-glycerol 3-phosphate + H+ + Tetradecanoate (n-C14:0)  (periplasm)

89. Lysophospholipase L1 (2-acylglycerophosphotidate, n-C14:0) (periplasm), EC 3.1.1.5
   1-tetradecanoyl-sn-glycerol 3-phosphate + H2O => Glycerol 3-phosphate + H+ + Tetradecanoate (n-C14:0)  (periplasm)

90. Cardiolipin synthase (periplasmic, n-C14:1)
   2 Phosphatidylglycerol (ditetradec-7-enoyl, n-C14:1) <=> Cardiolipin (tetratetradec-7-enoyl, n-C14:1) + Glycerol  (periplasm)

91. Cardiolipin hydrolase (periplasm, n-C14:1)
   Cardiolipin (tetratetradec-7-enoyl, n-C14:1) + H2O => H+ + 1,2-ditetradec-7-enoyl-sn-glycerol 3-phosphate + Phosphatidylglycerol (ditetradec-7-enoyl, n-C14:1)  (periplasm)

92. Phospholipase A2 (phosphatidate, n-C14:1) (periplasm), EC 3.1.1.4
   H2O + 1,2-ditetradec-7-enoyl-sn-glycerol 3-phosphate => 1-tetradec-7-enoyl-sn-glycerol 3-phosphate + H+ + Tetradecenoate (n-C14:1)  (periplasm)

93. Lysophospholipase L1 (2-acylglycerophosphotidate, n-C14:1) (periplasm), EC 3.1.1.5
   1-tetradec-7-enoyl-sn-glycerol 3-phosphate + H2O => Glycerol 3-phosphate + H+ + Tetradecenoate (n-C14:1)  (periplasm)

94. Cardiolipin synthase (periplasmic, n-C16:0)
   2 Phosphatidylglycerol (dihexadecanoyl, n-C16:0) <=> Cardiolipin (tetrahexadecanoyl, n-C16:0) + Glycerol  (periplasm)

95. Cardiolipin hydrolase (periplasm, n-C16:0)
   Cardiolipin (tetrahexadecanoyl, n-C16:0) + H2O => H+ + 1,2-dihexadecanoyl-sn-glycerol 3-phosphate + Phosphatidylglycerol (dihexadecanoyl, n-C16:0)  (periplasm)

96. Phospholipase A2 (phosphatidate, n-C16:0) (periplasm), EC 3.1.1.4
   H2O + 1,2-dihexadecanoyl-sn-glycerol 3-phosphate => 1-hexadecanoyl-sn-glycerol 3-phosphate + H+ + Hexadecanoate (n-C16:0)  (periplasm)

97. Lysophospholipase L1 (2-acylglycerophosphotidate, n-C16:0) (periplasm), EC 3.1.1.5
   1-hexadecanoyl-sn-glycerol 3-phosphate + H2O => Glycerol 3-phosphate + H+ + Hexadecanoate (n-C16:0)  (periplasm)

98. Cardiolipin synthase (periplasmic, n-C16:1)
   2 Phosphatidylglycerol (dihexadec-9-enoyl, n-C16:1) <=> Cardiolipin (tetrahexadec-9-enoyl, n-C16:1) + Glycerol  (periplasm)

99. Cardiolipin hydrolase (periplasm, n-C16:1)
   Cardiolipin (tetrahexadec-9-enoyl, n-C16:1) + H2O => H+ + 1,2-dihexadec-9-enoyl-sn-glycerol 3-phosphate + Phosphatidylglycerol (dihexadec-9-enoyl, n-C16:1)  (periplasm)

100. Phosphatidate phosphatase (periplasmic, n-C16:1)
   H2O + 1,2-dihexadec-9-enoyl-sn-glycerol 3-phosphate => 1,2-Diacyl-sn-glycerol (dihexadec-9-enoyl, n-C16:1) + Phosphate  (periplasm)

101. Phospholipase A1 (phosphatidylglycerol, n-C16:1) (periplasm)
   H2O + Phosphatidylglycerol (dihexadec-9-enoyl, n-C16:1) => 2-Acyl-sn-glycero-3-phosphoglycerol (n-C16:1) + H+ + Hexadecenoate (n-C16:1)  (periplasm)

102. Cardiolipin synthase (periplasmic, n-C18:0)
   2 Phosphatidylglycerol (dioctadecanoyl, n-C18:0) <=> Cardiolipin (tetraoctadecanoyl, n-C18:0) + Glycerol  (periplasm)

103. Cardiolipin hydrolase (periplasm, n-C18:0)
   Cardiolipin (tetraoctadecanoyl, n-C18:0) + H2O => H+ + 1,2-dioctadecanoyl-sn-glycerol 3-phosphate + Phosphatidylglycerol (dioctadecanoyl, n-C18:0)  (periplasm)

104. Phospholipase A2 (phosphatidate, n-C18:0) (periplasm), EC 3.1.1.4
   H2O + 1,2-dioctadecanoyl-sn-glycerol 3-phosphate => 1-octadecanoyl-sn-glycerol 3-phosphate + H+ + Octadecanoate (n-C18:0)  (periplasm)

105. Lysophospholipase L1 (2-acylglycerophosphotidate, n-C18:0) (periplasm), EC 3.1.1.5
   1-octadecanoyl-sn-glycerol 3-phosphate + H2O => Glycerol 3-phosphate + H+ + Octadecanoate (n-C18:0)  (periplasm)

106. Cardiolipin synthase (periplasmic, n-C18:1)
   2 Phosphatidylglycerol (dioctadec-11-enoyl, n-C18:1) <=> Cardiolipin (tetraoctadec-11-enoyl, n-C18:1) + Glycerol  (periplasm)

107. Cardiolipin hydrolase (periplasm, n-C18:1)
   Cardiolipin (tetraoctadec-11-enoyl, n-C18:1) + H2O => H+ + 1,2-dioctadec-11-enoyl-sn-glycerol 3-phosphate + Phosphatidylglycerol (dioctadec-11-enoyl, n-C18:1)  (periplasm)

108. Phosphatidate phosphatase (periplasmic, n-C18:1)
   H2O + 1,2-dioctadec-11-enoyl-sn-glycerol 3-phosphate => 1,2-Diacyl-sn-glycerol (dioctadec-11-enoyl, n-C18:1) + Phosphate  (periplasm)

109. Phospholipase A2 (phosphatidylglycerol, n-C18:1) (periplasm)
   H2O + Phosphatidylglycerol (dioctadec-11-enoyl, n-C18:1) => 1-Acyl-sn-glycero-3-phosphoglycerol (n-C18:1) + H+ + Octadecenoate (n-C18:1)  (periplasm)

110. Lysophospholipase L1 (2-acylglycerophosphoglycerol, n-C18:1) (periplasm)
   1-Acyl-sn-glycero-3-phosphoglycerol (n-C18:1) + H2O => Glycerophosphoglycerol + H+ + Octadecenoate (n-C18:1)  (periplasm)

111. Phosphatidylglycerol phosphate phosphatase (periplasm, n-C14:0)
   H2O + Phosphatidylglycerophosphate (ditetradecanoyl, n-C14:0) => Phosphatidylglycerol (ditetradecanoyl, n-C14:0) + Phosphate  (periplasm)
   Genes: WP_084076264.1

112. Phosphatidylglycerol phosphate phosphatase (periplasm, n-C14:1)
   H2O + Phosphatidylglycerophosphate (ditetradec-7-enoyl, n-C14:1) => Phosphatidylglycerol (ditetradec-7-enoyl, n-C14:1) + Phosphate  (periplasm)
   Genes: WP_084076264.1

113. Phosphatidylglycerol phosphate phosphatase (periplasm, n-C16:0), EC 3.1.3.27
   H2O + Phosphatidylglycerophosphate (dihexadecanoyl, n-C16:0) => Phosphatidylglycerol (dihexadecanoyl, n-C16:0) + Phosphate  (periplasm)
   Genes: WP_084076264.1

114. Phosphatidylglycerol phosphate phosphatase (periplasm, n-C16:1), EC 3.1.3.27
   H2O + Phosphatidylglycerophosphate (dihexadec-9-enoyl, n-C16:1) => Phosphatidylglycerol (dihexadec-9-enoyl, n-C16:1) + Phosphate  (periplasm)
   Genes: WP_084076264.1

115. Phosphatidylglycerol phosphate phosphatase (periplasm, n-C18:0), EC 3.1.3.27
   H2O + Phosphatidylglycerophosphate (dioctadecanoyl, n-C18:0) => Phosphatidylglycerol (dioctadecanoyl, n-C18:0) + Phosphate  (periplasm)
   Genes: WP_084076264.1

116. Phosphatidylglycerol phosphate phosphatase (periplasm, n-C18:1), EC 3.1.3.27
   H2O + Phosphatidylglycerophosphate (dioctadec-11-enoyl, n-C18:1) => Phosphatidylglycerol (dioctadec-11-enoyl, n-C18:1) + Phosphate  (periplasm)
   Genes: WP_084076264.1

117. Phospholipase A1 (phosphatidylethanolamine, n-C12:0) (periplasm)
   H2O + Phosphatidylethanolamine (didodecanoyl, n-C12:0) => 2-Acyl-sn-glycero-3-phosphoethanolamine (n-C12:0) + Dodecanoate (n-C12:0) + H+  (periplasm)

118. Phospholipase A1 (phosphatidylethanolamine, n-C14:0) (periplasm)
   H2O + Phosphatidylethanolamine (ditetradecanoyl, n-C14:0) => 2-Acyl-sn-glycero-3-phosphoethanolamine (n-C14:0) + H+ + Tetradecanoate (n-C14:0)  (periplasm)

119. Phospholipase A1 (phosphatidylethanolamine, n-C14:1) (periplasm)
   H2O + Phosphatidylethanolamine (ditetradec-7-enoyl, n-C14:1) => 2-Acyl-sn-glycero-3-phosphoethanolamine (n-C14:1) + H+ + Tetradecenoate (n-C14:1)  (periplasm)

120. Phospholipase A1 (phosphatidylethanolamine, n-C16:0) (periplasm), EC 3.1.1.32
   H2O + Phosphatidylethanolamine (dihexadecanoyl, n-C16:0) => 2-Acyl-sn-glycero-3-phosphoethanolamine (n-C16:0) + H+ + Hexadecanoate (n-C16:0)  (periplasm)

121. Phospholipase A1 (phosphatidylethanolamine, n-C18:0) (periplasm), EC 3.1.1.32
   H2O + Phosphatidylethanolamine (dioctadecanoyl, n-C18:0) => 2-Acyl-sn-glycero-3-phosphoethanolamine (n-C18:0) + H+ + Octadecanoate (n-C18:0)  (periplasm)

Genes: WP_073040021.1, WP_073039860.1, WP_073039673.1, WP_073041838.1, WP_073036884.1, WP_073039162.1, WP_073036932.1, WP_073040716.1, WP_073036137.1, WP_073038290.1, WP_084076279.1, WP_084076264.1, WP_073039478.1, WP_073041231.1, WP_073040952.1, WP_084076539.1